A KEGG organism pathway
Organism: Serpentinimonas maccroryi (Prokaryotes > Bacteria > Betaproteobacteria > Serpentinimonas)
Projected from a reference pathway through KEGG orthologs, so not all of it need apply to this organism.

[Reaction sequence 1 (genes listed for only part of it)]
1) 5-Phospho-alpha-D-ribose 1-diphosphate <=> 1-(5-Phospho-D-ribosyl)-ATP. 1-(5-Phospho-D-ribosyl)-ATP + Diphosphate <=> ATP + 5-Phospho-alpha-D-ribose 1-diphosphate (R01071, EC 2.4.2.17). Catalysed by ATP phosphoribosyltransferase: hisG (SMCB_1864); ATP phosphoribosyltransferase regulatory subunit: SMCB_1365.
2) 1-(5-Phospho-D-ribosyl)-ATP => Phosphoribosyl-AMP. 1-(5-Phospho-D-ribosyl)-ATP + H2O <=> Phosphoribosyl-AMP + Diphosphate (R04035, EC 3.6.1.31). Catalysed by phosphoribosyl-ATP pyrophosphohydrolase: hisE (SMCB_1541).
3) Phosphoribosyl-AMP => 5-(5-Phospho-D-ribosylaminoformimino)-1-(5-phosphoribosyl)-imidazole-4-carboxamide. Phosphoribosyl-AMP + H2O <=> 5-(5-Phospho-D-ribosylaminoformimino)-1-(5-phosphoribosyl)-imidazole-4-carboxamide (R04037, EC 3.5.4.19). Catalysed by phosphoribosyl-AMP cyclohydrolase: hisI (SMCB_1542).
4) 5-(5-Phospho-D-ribosylaminoformimino)-1-(5-phosphoribosyl)-imidazole-4-carboxamide <=> N-(5'-Phospho-D-1'-ribulosylformimino)-5-amino-1-(5''-phospho-D-ribosyl)-4-imidazolecarboxamide (R04640, EC 5.3.1.16). Catalysed by phosphoribosylformimino-5-aminoimidazole carboxamide ribotide isomerase: hisA (SMCB_1849).
5) N-(5'-Phospho-D-1'-ribulosylformimino)-5-amino-1-(5''-phospho-D-ribosyl)-4-imidazolecarboxamide => D-erythro-1-(Imidazol-4-yl)glycerol 3-phosphate. N-(5'-Phospho-D-1'-ribulosylformimino)-5-amino-1-(5''-phospho-D-ribosyl)-4-imidazolecarboxamide + L-Glutamine <=> D-erythro-1-(Imidazol-4-yl)glycerol 3-phosphate + 1-(5'-Phosphoribosyl)-5-amino-4-imidazolecarboxamide + L-Glutamate (R04558, EC 4.3.2.10). Catalysed by imidazole glycerol-phosphate synthase subunit HisF: hisF (SMCB_1848); imidazole glycerol-phosphate synthase subunit HisH: hisH (SMCB_1850).
6) D-erythro-1-(Imidazol-4-yl)glycerol 3-phosphate => 3-(Imidazol-4-yl)-2-oxopropyl phosphate. D-erythro-1-(Imidazol-4-yl)glycerol 3-phosphate <=> 3-(Imidazol-4-yl)-2-oxopropyl phosphate + H2O (R03457, EC 4.2.1.19). Catalysed by imidazoleglycerol-phosphate dehydratase: hisB (SMCB_1851).
7) 3-(Imidazol-4-yl)-2-oxopropyl phosphate <=> L-Histidinol phosphate. L-Histidinol phosphate + 2-Oxoglutarate <=> 3-(Imidazol-4-yl)-2-oxopropyl phosphate + L-Glutamate (R03243, EC 2.6.1.9). Catalysed by histidinol-phosphate aminotransferase: SMCB_0330, hisC (SMCB_1852).
8) L-Histidinol phosphate => L-Histidinol. Reaction R03013. No gene is listed for this step.
9) L-Histidinol => L-Histidinal. L-Histidinol + NAD+ <=> L-Histidinal + NADH + H+ (R03012, EC 1.1.1.23). Catalysed by histidinol dehydrogenase: hisD (SMCB_1863).
10) L-Histidinal => L-Histidine. L-Histidinal + H2O + NAD+ <=> L-Histidine + NADH + H+ (R01163, EC 1.1.1.23). Catalysed by histidinol dehydrogenase: hisD.

The pathway described above: Histidine metabolism - Serpentinimonas maccroryi
KEGG pathway cbab00340
Class: Metabolism > Amino acid metabolism

[Modules complete in this genome]
- Histidine biosynthesis, PRPP => histidine (M00026)
